# Coenzyme metabolism > thiamine pyrophosphate biosynthesis > thiazole biosynthesis

Organism: Brassica rapa
Source: MapMan bin assignment (PLAZA 5.0)

Coenzyme metabolism > thiamine pyrophosphate biosynthesis > thiazole biosynthesis > biosynthetic protein (Thi4) (3):
- BraA10t43303Z
- BraA02t06074Z
- BraA03t10739Z

Coenzyme metabolism > thiamine pyrophosphate biosynthesis > thiazole biosynthesis > hydoxyethylthiazole kinase (1):
BraA07t28607Z

Identifier: 7.2.2
Parent bin: Coenzyme metabolism > thiamine pyrophosphate biosynthesis
Child terms with annotated genes: Coenzyme metabolism > thiamine pyrophosphate biosynthesis > thiazole biosynthesis > biosynthetic protein (Thi4) (3); Coenzyme metabolism > thiamine pyrophosphate biosynthesis > thiazole biosynthesis > hydoxyethylthiazole kinase (1)
